Pathway: Vascular smooth muscle contraction - Taeniopygia guttata (zebra finch)
KEGG pathway tgu04270
Organism: Taeniopygia guttata (zebra finch) (Eukaryotes > Animals > Birds > Passeriformes)
The steps and any description are KEGG's general ones. This genome's genes are matched to them by orthology.
Class: Organismal Systems > Circulatory system

[Interactions and regulation (reference wiring, genes placed by orthology)]
* Calcium cation activates CALM1 group (CALM1, CALM2, CALML4, 100231595 [CALM]).
* CALM1 group activates MYLK2 group (MYLK2, MYLK4, MYLK, MYLK3, 115490676 [MYLK]).
* MYLK2 group activates MYL9 by phosphorylation.
* AGT activates AGTR1.
* AGTR1 activates GNAQ/GNA11/116806898 [GNAQ] and GNA12/GNA13.
* GNAQ/GNA11/116806898 [GNAQ] activates PLA2G1B group (PLA2G1B, PLA2G12B, PLA2G12A, PLA2G10, PROCA1, PLA2G4EL2, PLA2G6, 100219387 [PLA2G], 100221364 [PLA2G], 100222730 [PLA2G], 101233106 [PLA2G], 100218133 [PLA2G4], 100219113 [PLA2G4], 100220978 [PLA2G4], 100230575 [PLA2G4]) and PLCB1/PLCB4/PLCB2.
* PLA2G1B group activates Arachidonate.
* PLCB1/PLCB4/PLCB2 activates D-myo-Inositol 1,4,5-trisphosphate and Diacylglycerol.
* D-myo-Inositol 1,4,5-trisphosphate activates ITPR1/ITPR2/ITPR3.
* Diacylglycerol activates PRKCA group (PRKCA, PRKCB, PRKCD, PRKCE, PRKCH, PRKCQ).
* PRKCA group activates BRAF/RAF1.
* BRAF/RAF1 activates MAP2K1/MAP2K2 by phosphorylation.
* MAP2K1/MAP2K2 activates MAPK1 by phosphorylation.
* MAPK1 activates CALD1 by phosphorylation.
* GNA12/GNA13 activates AVPR1A/AVPR1B and ARHGEF12/ARHGEF11.
* AVPR1A/AVPR1B activates GNAQ/GNA11/116806898 [GNAQ].
* ARHGEF12/ARHGEF11 activates RHOA.
* RHOA activates ROCK1/ROCK2.
* ROCK1/ROCK2 inhibits PPP1CA group (PPP1CA, PPP1CC, PPP1CB, PPP1R12A, PPP1R12B).
* PPP1CA group inhibits MYL9 by dephosphorylation.
* L-Noradrenaline activates ADRA1A/ADRA1B/ADRA1D.
* ADRA1A/ADRA1B/ADRA1D activates GNAQ/GNA11/116806898 [GNAQ] and GNA12/GNA13.
* 20-HETE inhibits KCNMA1 group (KCNMA1, KCNMB1, KCNMB2, KCNMB4).
* The complex of MYL9 + MYH9/MYH10/MYH11 binds ACTA2/ACTG2.
* EDN1/EDN2/EDN3 activates EDNRA.
* EDNRA activates GNAQ/GNA11/116806898 [GNAQ] and GNA12/GNA13.
* Adenosine activates ADORA2A/ADORA2B.
* ADORA2A/ADORA2B activates GNAS.
* GNAS activates ADCY1 group (ADCY1, ADCY2, ADCY5, ADCY6, ADCY7, ADCY8, ADCY9).
* ADCY1 group activates 3',5'-Cyclic AMP.
* 3',5'-Cyclic AMP activates PRKACB.
* PRKACB activates KCNMA1 group.
* PRKACB inhibits MYLK2 group and ITPR1/ITPR2/ITPR3.
* CALCB activates CALCRL group (CALCRL, RAMP1, RAMP2, RAMP3).
* CALCRL group activates GNAS.
* ADM/ADM2 activates CALCRL group.
* 14,15-EET/11,12-EET/8,9-EET activates KCNMA1 group.
* The complex of MYH9/MYH10/MYH11 + MYL9 dissociates from ACTA2/ACTG2.
* NPPA activates NPR1.
* NPR1 activates 3',5'-Cyclic GMP.
* 3',5'-Cyclic GMP activates PRKG1.
* PRKG1 activates KCNMA1 group and PPP1CA group.
* PRKG1 activates IRAG1 by phosphorylation.
* IRAG1 inhibits ITPR1/ITPR2/ITPR3.
* NPPC activates NPR2.
* Nitric oxide activates GUCY1A2 group (GUCY1A2, GUCY1A1, GUCY1B1, 100225337 [GUCY1B]).
* GUCY1A2 group activates 3',5'-Cyclic GMP.

[Genes]
* MYLK2 (100218159): myosin-light-chain kinase [K00907; EC 2.7.11.18]
* MYLK4 (100222880): myosin-light-chain kinase [K00907; EC 2.7.11.18]
* MYLK (100226590): myosin-light-chain kinase [K00907; EC 2.7.11.18]
* MYLK3 (100232455): myosin-light-chain kinase [K00907; EC 2.7.11.18]
* 115490676: myosin-light-chain kinase [K00907; EC 2.7.11.18]
* 100219387: secretory phospholipase A2 [K01047; EC 3.1.1.4]
* 100221364: secretory phospholipase A2 [K01047; EC 3.1.1.4]
* 100222730: secretory phospholipase A2 [K01047; EC 3.1.1.4]
* PLA2G1B (100224711): secretory phospholipase A2 [K01047; EC 3.1.1.4]
* PLA2G12B (100225467): secretory phospholipase A2 [K01047; EC 3.1.1.4]
* PLA2G12A (100226420): secretory phospholipase A2 [K01047; EC 3.1.1.4]
* PLA2G10 (100226460): secretory phospholipase A2 [K01047; EC 3.1.1.4]
* 101233106: secretory phospholipase A2 [K01047; EC 3.1.1.4]
* PROCA1 (115497738): secretory phospholipase A2 [K01047; EC 3.1.1.4]
* CALM1 (100190399): calmodulin-1 [K02183]
* CALM2 (100190529): calmodulin-2 [K02183]
* 100231595: calmodulin, striated muscle [K02183]
* CALML4 (105758501): calmodulin-like protein 4 isoform X3 [K02183]
* PRKCA (100219195): protein kinase C alpha type isoform X1 [K02677; EC 2.7.11.13]
* ADRA1A (100227070): alpha-1A adrenergic receptor [K04135]
* ADRA1B (100218481): alpha-1B adrenergic receptor [K04136]
* ADRA1D (100221468): alpha-1D adrenergic receptor [K04137]
* AGTR1 (100224975): type-1 angiotensin II receptor [K04166]
* EDNRA (100228384): endothelin-1 receptor [K04197]
* AVPR1A (100221836): vasopressin V1a receptor [K04226]
* AVPR1B (100219759): vasopressin V1b receptor [K04227]
* ADORA2A (100221833): adenosine receptor A2a isoform X1 [K04266]
* ADORA2B (100220469): adenosine receptor A2b isoform X1 [K04267]
* PRKACB (100226105): cAMP-dependent protein kinase catalytic subunit beta isoform X6 [K04345; EC 2.7.11.11]
* GNA12 (100225137): guanine nucleotide-binding protein subunit alpha-12 [K04346]
* BRAF (100219601): B-Raf proto-oncogene serine/threonine-protein kinase [K04365; EC 2.7.11.1]
* RAF1 (100218264): RAF proto-oncogene serine/threonine-protein kinase isoform X2 [K04366; EC 2.7.11.1]
* MAP2K1 (105760975): dual specificity mitogen-activated protein kinase kinase 1 [K04368; EC 2.7.12.2]
* MAP2K2 (100225195): dual specificity mitogen-activated protein kinase kinase 2 isoform X1 [K04369; EC 2.7.12.2]
* MAPK1 (100220802): mitogen-activated protein kinase 1 [K04371; EC 2.7.11.24]
* RHOA (100190386): transforming protein RhoA [K04513]
* ROCK1 (100229794): Rho-associated protein kinase 1 [K04514; EC 2.7.11.39]
* CALCRL (100222388): calcitonin gene-related peptide type 1 receptor isoform X1 [K04577]
* GNAS (100232476): guanine nucleotide-binding protein G(s) subunit alpha isoform X1 [K04632]
* GNAQ (100230245): guanine nucleotide-binding protein G(q) subunit alpha [K04634]
* 116806898: guanine nucleotide-binding protein G(q) subunit alpha [K04634]
* GNA11 (100219505): guanine nucleotide-binding protein subunit alpha-11 [K04635]
* GNA13 (100223985): guanine nucleotide-binding protein subunit alpha-13 [K04639]
* CACNA1C (100218244): voltage-dependent L-type calcium channel subunit alpha-1C isoform X1 [K04850]
* CACNA1D (100226925): voltage-dependent L-type calcium channel subunit alpha-1D isoform X1 [K04851]
* CACNA1S (100220193): voltage-dependent L-type calcium channel subunit alpha-1S [K04857]
* KCNMA1 (100227091): calcium-activated potassium channel subunit alpha-1 isoform X39 [K04936]
* KCNMB1 (100218704): putative calcium-activated potassium channel subunit beta [K04937]
* KCNMB2 (100226973): calcium-activated potassium channel subunit beta-2 isoform X2 [K04938]
* KCNMB4 (100232406): calcium-activated potassium channel subunit beta-4 [K04941]
* ITPR1 (100229045): inositol 1,4,5-trisphosphate receptor type 1 isoform X1 [K04958]
* ITPR2 (100230706): inositol 1,4,5-trisphosphate receptor type 2 isoform X1 [K04959]
* ITPR3 (100227554): inositol 1,4,5-trisphosphate receptor type 3 isoform X1 [K04960]
* EDN3 (100218153): endothelin-3 isoform X2 [K05227]
* PLCB1 (100219122): 1-phosphatidylinositol 4,5-bisphosphate phosphodiesterase beta-1 isoform X1 [K05858; EC 3.1.4.11]
* PLCB4 (100221959): 1-phosphatidylinositol 4,5-bisphosphate phosphodiesterase beta-4 isoform X1 [K05858; EC 3.1.4.11]
* PLCB2 (100229635): 1-phosphatidylinositol 4,5-bisphosphate phosphodiesterase beta-2 isoform X1 [K05858; EC 3.1.4.11]
* PRKCD (100230711): novel protein kinase C delta type [K06068; EC 2.7.11.13]
* PPP1CA (100190013): serine/threonine-protein phosphatase PP1-alpha catalytic subunit [K06269; EC 3.1.3.16]
* PPP1CC (100190751): serine/threonine-protein phosphatase PP1-gamma catalytic subunit [K06269; EC 3.1.3.16]
* PPP1CB (100224238): serine/threonine-protein phosphatase PP1-beta catalytic subunit [K06269; EC 3.1.3.16]
* PPP1R12A (100220857): protein phosphatase 1 regulatory subunit 12A isoform X2 [K06270]
* PRKG1 (100229896): cGMP-dependent protein kinase 1 [K07376; EC 2.7.11.12]
* ARHGEF12 (100222469): rho guanine nucleotide exchange factor 12 isoform X1 [K07532]
* ADCY1 (100226080): adenylate cyclase 1 [K08041; EC 4.6.1.1]
* ADCY2 (100223820): adenylate cyclase 2 [K08042; EC 4.6.1.1]
* ADCY5 (100220777): adenylate cyclase 5 [K08045; EC 4.6.1.1]
* ADCY6 (100223723): adenylate cyclase 6 [K08046; EC 4.6.1.1]
* ADCY7 (100225700): adenylate cyclase 7 [K08047; EC 4.6.1.1]
* ADCY8 (100230277): adenylate cyclase 8 [K08048; EC 4.6.1.1]
* ADCY9 (100231171): adenylate cyclase 9 [K08049; EC 4.6.1.1]
* RAMP1 (115495910): receptor activity-modifying protein 1 isoform X1 [K08447]
* RAMP2 (100224587): receptor activity-modifying protein 2 [K08448]
* RAMP3 (100228879): receptor activity-modifying protein 3 isoform X1 [K08449]
* AGT (100226022): angiotensinogen [K09821]
* MYH9 (100222467): myosin-9 [K10352]
* MYH10 (100227478): myosin-10 isoform X3 [K10352]
* MYH11 (100230210): myosin-11 [K10352]
* ACTA2 (115495783): actin, aortic smooth muscle [K12313]
* ACTG2 (115498146): actin, gamma-enteric smooth muscle [K12315]
* GUCY1A2 (100217644): guanylate cyclase soluble subunit alpha [K12318; EC 4.6.1.2]
* GUCY1A1 (100223563): guanylate cyclase soluble subunit alpha [K12318; EC 4.6.1.2]
* GUCY1B1 (100223544): guanylate cyclase soluble subunit beta [K12319; EC 4.6.1.2]
* 100225337: guanylate cyclase soluble subunit beta [K12319; EC 4.6.1.2]
* NPR1 (100219844): atrial natriuretic peptide receptor 1 [K12323; EC 4.6.1.2]
* NPR2 (100227153): atrial natriuretic peptide receptor 2 [K12324; EC 4.6.1.2]
* CALD1 (100222084): caldesmon isoform X2 [K12327]
* PPP1R12B (100224964): protein phosphatase 1 regulatory subunit 12B isoform X1 [K12329]
* ARHGEF11 (105758865): rho guanine nucleotide exchange factor 11 isoform X1 [K12331]
* CALCB (100228652): calcitonin gene-related peptide 2 isoform X1 [K12332]
* ADM (100231562): ADM [K12333]
* NPPA (100217781): natriuretic peptide A [K12334]
* NPPC (115496450): C-type natriuretic peptide [K12336]
* IRAG1 (100226740): inositol 1,4,5-triphosphate receptor-associated 1 [K12337]
* MYL9 (100230189): myosin regulatory light polypeptide 9 [K12755]
* 100218133: cytosolic phospholipase A2 epsilon [K16342; EC 3.1.1.4]
* 100219113: cytosolic phospholipase A2 epsilon [K16342; EC 3.1.1.4]
* 100220978: cytosolic phospholipase A2 epsilon [K16342; EC 3.1.1.4]
* PLA2G4EL2 (100221952): cytosolic phospholipase A2 epsilon [K16342; EC 3.1.1.4]
* 100230575: cytosolic phospholipase A2 epsilon-like [K16342; EC 3.1.1.4]
* PLA2G6 (100222459): calcium-independent phospholipase A2 [K16343; EC 3.1.1.4]
* EDN1 (100219314): endothelin-1 [K16366]
* EDN2 (101233210): endothelin-2 [K16367]
* ROCK2 (100221127): Rho-associated protein kinase 2 [K17388; EC 2.7.11.39]
* PRKCE (100230589): novel protein kinase C epsilon type [K18050; EC 2.7.11.13]
* PRKCH (100220987): protein kinase C eta type [K18051; EC 2.7.11.13]
* PRKCQ (100232581): novel protein kinase C theta type [K18052; EC 2.7.11.13]
* PRKCB (100227442): classical protein kinase C beta type [K19662; EC 2.7.11.13]
* ADM2 (115492584): protein ADM2 [K25343]
